Sphingolipid metabolism - Acetobacter sp. JWB
KEGG pathway acet00600
Organism: Acetobacter sp. JWB (Prokaryotes > Bacteria > Alphaproteobacteria > Acetobacter)
Derived from the reference map by orthology, which does not show that the pathway is active here.
Class: Metabolism > Lipid metabolism

Reactions:
- N-Acylsphingosine => Glucosylceramide. UDP-glucose + N-Acylsphingosine <=> UDP + Glucosylceramide (R01497, EC 2.4.1.80). Catalysed by ceramide glucosyltransferase: DS739_02120.
- Gangliotriaosylceramide-II3 sulfate => Lactosylceramide sulfate. Gangliotriaosylceramide-II3 sulfate + H2O <=> Lactosylceramide sulfate + N-Acetyl-D-galactosamine (R12963, EC 3.2.1.52). Catalysed by hexosaminidase: DS739_02285.
- Globoside => alpha-D-Galactosyl-(1->4)-beta-D-galactosyl-(1->4)-beta-D-glucosyl-(1<->1)-ceramide. alpha-D-Galactosyl-(1->4)-beta-D-galactosyl-(1->4)-beta-D-glucosyl-(1<->1)-ceramide + N-Acetyl-D-galactosamine <=> Globoside + H2O (R04184, EC 3.2.1.52). Catalysed by hexosaminidase: DS739_02285.
- N-Acetyl-D-galactosaminyl-(N-acetylneuraminyl)-D-galactosyl-D-glucosylceramide => GM3. N-Acetyl-D-galactosaminyl-(N-acetylneuraminyl)-D-galactosyl-D-glucosylceramide + H2O <=> GM3 + N-Acetyl-D-galactosamine (R04586, EC 3.2.1.52). Catalysed by hexosaminidase: DS739_02285.
- GA2 => Lactosylceramide. GA2 + H2O <=> Lactosylceramide + N-Acetyl-D-galactosamine (R03492, EC 3.2.1.52). Catalysed by hexosaminidase: DS739_02285.
